Cationic antimicrobial peptide (CAMP) resistance - Spirochaeta africana
KEGG pathway sfc01503
Organism: Spirochaeta africana (Prokaryotes > Bacteria > Spirochaetota > Spirochaeta)
Derived from the reference map by orthology, which does not show that the pathway is active here.
Class: Human Diseases > Drug resistance: antimicrobial

Interactions and regulation (reference wiring, genes placed by orthology):
Key: -> activation, -| inhibition, => induced expression, =| repressed expression, --- binding, -+- dissociation, ..> indirect effect, -/- lost interaction, ... state change.
Spiaf_2056 [cpxR] => Spiaf_1674 [amiABC]; Spiaf_0346 [degP]/Spiaf_1623 [degP]/Spiaf_1871 [degP]; Spiaf_2707 [PPIA]
Spiaf_2585 [acrA]/Spiaf_2841 [acrA] --- Spiaf_2315 [tolC]/Spiaf_0099 [tolC]

Genes:
Spiaf_2056: response regulator with CheY-like receiver domain and winged-helix DNA-binding domain [K07662]
Spiaf_1674: N-acetylmuramoyl-L-alanine amidase [K01448; EC 3.5.1.28]
Spiaf_0346: periplasmic serine protease, Do/DeqQ family [K04771; EC 3.4.21.107]
Spiaf_1623: periplasmic serine protease, Do/DeqQ family [K04771; EC 3.4.21.107]
Spiaf_1871: trypsin-like serine protease with C-terminal PDZ domain [K04771; EC 3.4.21.107]
Spiaf_2707: peptidyl-prolyl cis-trans isomerase (rotamase) - cyclophilin family [K03767; EC 5.2.1.8]
Spiaf_2585: RND family efflux transporter, MFP subunit [K03585]
Spiaf_2841: RND family efflux transporter, MFP subunit [K03585]
Spiaf_2315: outer membrane protein [K12340]
Spiaf_0099: outer membrane protein [K12340]
